Organism: Penaeus monodon. Proteins placed by automatic annotation (unreviewed entries).

Sub-pathway: D-glyceraldehyde 3-phosphate from glycerone phosphate
Step 1 of 1: triose-phosphate isomerase (EC 5.3.1.1). Genes: F8QN77
  D-glyceraldehyde 3-phosphate = dihydroxyacetone phosphate [RHEA:18585]

Not placed at a step:
Other members. Genes: O96656

Pathway: glycolysis (carbohydrate degradation) in Penaeus monodon.
